UDP-N-acetyl-alpha-D-glucosamine biosynthesis in Paraburkholderia ginsengisoli

Class: Nucleotide-sugar biosynthesis. Proteins placed by automatic annotation (unreviewed entries).

Sub-pathway: UDP-N-acetyl-alpha-D-glucosamine from N-acetyl-alpha-D-glucosamine 1-phosphate
Step 1 of 1: UDP-N-acetylglucosamine diphosphorylase (EC 2.7.7.23); glucosamine-1-phosphate N-acetyltransferase (EC 2.3.1.157). Genes: glmU (I6I06_12435, A0A7T4N0S0)
  N-acetyl-alpha-D-glucosamine 1-phosphate + UTP + H(+) = UDP-N-acetyl-alpha-D-glucosamine + diphosphate [RHEA:13509]
  alpha-D-glucosamine 1-phosphate + acetyl-CoA = N-acetyl-alpha-D-glucosamine 1-phosphate + CoA + H(+) [RHEA:13725]
